Pathway: Other types of O-glycan biosynthesis - Gordonia jinghuaiqii
KEGG pathway gji00514
Organism: Gordonia jinghuaiqii (Prokaryotes > Bacteria > Actinomycetota > Gordonia)
Derived from the reference map by orthology, which does not show that the pathway is active here.
Class: Metabolism > Glycan biosynthesis and metabolism

Reactions
  Dolichyl phosphate D-mannose + [Protein]-L-serine <=> Dolichyl phosphate + G13027 (R07620, EC 2.4.1.109). Catalysed by dolichyl-phosphate-mannose-protein mannosyltransferase: H1R19_07230.
